Organism: Rattus norvegicus (translated from human by orthology)
Evidence: text mining, prediction, high-throughput screens or automatic expansion of pathway diagrams; not curated as such by hand

Text-mined or predicted regulation:
- Transcription factors without a cited paper, each regulates transcription of [this gene product]: A0A8I5ZMQ8, Foxa1 [PAZAR, DoRothEA confidence D]

Target: A0A8I6AKZ6
Identifier: A0A8I6AKZ6